L-histidine biosynthesis in Candidatus Manganitrophus noduliformans

Class: Amino-acid biosynthesis. Proteins placed by automatic annotation (unreviewed entries).

Sub-pathway: L-histidine from 5-phospho-alpha-D-ribose 1-diphosphate
Step 1 of 9: ATP phosphoribosyltransferase (EC 2.4.2.17). Genes: hisG (MNODULE_02450, A0A7X6I9R9)
  1-(5-phospho-beta-D-ribosyl)-ATP + diphosphate = 5-phospho-alpha-D-ribose 1-diphosphate + ATP [RHEA:18473]
Step 3 of 9: phosphoribosyl-AMP cyclohydrolase (EC 3.5.4.19); phosphoribosyl-ATP diphosphatase (EC 3.6.1.31). Genes: hisI (MNODULE_02480, A0A7X6DLX8)
  1-(5-phospho-beta-D-ribosyl)-5'-AMP + H2O = 1-(5-phospho-beta-D-ribosyl)-5-[(5-phospho-beta-D-ribosylamino)methylideneamino]imidazole-4-carboxamide [RHEA:20049]
  1-(5-phospho-beta-D-ribosyl)-ATP + H2O = 1-(5-phospho-beta-D-ribosyl)-5'-AMP + diphosphate + H(+) [RHEA:22828]
Step 4 of 9: 1-(5-phosphoribosyl)-5-[(5-phosphoribosylamino)methylideneamino]imidazole-4-carboxamide isomerase (EC 5.3.1.16). Genes: hisA (MNODULE_02470, A0A7X6DLW5)
  1-(5-phospho-beta-D-ribosyl)-5-[(5-phospho-beta-D-ribosylamino)methylideneamino]imidazole-4-carboxamide = 5-[(5-phospho-1-deoxy-D-ribulos-1-ylimino)methylamino]-1-(5-phospho-beta-D-ribosyl)imidazole-4-carboxamide [RHEA:15469]
Step 5 of 9: imidazole glycerol-phosphate synthase (EC 4.3.2.10). Genes: hisF (MNODULE_02475, A0A7X6DLY7), wbuZ (MNODULE_10155, A0A7X6DPN7), hisF (MNODULE_20320, A0A7X6ID56)
  5-[(5-phospho-1-deoxy-D-ribulos-1-ylimino)methylamino]-1-(5-phospho-beta-D-ribosyl)imidazole-4-carboxamide + L-glutamine = D-erythro-1-(imidazol-4-yl)glycerol 3-phosphate + 5-amino-1-(5-phospho-beta-D-ribosyl)imidazole-4-carboxamide + L-glutamate + H(+) [RHEA:24793]
Step 5 of 9: imidazole glycerol-phosphate synthase (EC 4.3.2.10); glutaminase (EC 3.5.1.2). Genes: hisH (MNODULE_02465, A0A7X6DLU7), hisH (MNODULE_10160, A0A7X6DPP3), hisH (MNODULE_20315, A0A7X6ICW0)
  5-[(5-phospho-1-deoxy-D-ribulos-1-ylimino)methylamino]-1-(5-phospho-beta-D-ribosyl)imidazole-4-carboxamide + L-glutamine = D-erythro-1-(imidazol-4-yl)glycerol 3-phosphate + 5-amino-1-(5-phospho-beta-D-ribosyl)imidazole-4-carboxamide + L-glutamate + H(+) [RHEA:24793]
  L-glutamine + H2O = L-glutamate + NH4(+) [RHEA:15889]
Step 6 of 9: imidazoleglycerol-phosphate dehydratase (EC 4.2.1.19). Genes: hisB (MNODULE_02460, A0A7X6I9F7)
  D-erythro-1-(imidazol-4-yl)glycerol 3-phosphate = 3-(imidazol-4-yl)-2-oxopropyl phosphate + H2O [RHEA:11040]
Step 7 of 9: histidinol-phosphate transaminase (EC 2.6.1.9). Genes: hisC (MNODULE_18665, A0A7X6DSW2)
  L-histidinol phosphate + 2-oxoglutarate = 3-(imidazol-4-yl)-2-oxopropyl phosphate + L-glutamate [RHEA:23744]
Step 9 of 9: histidinol dehydrogenase (EC 1.1.1.23). Genes: hisD (MNODULE_02455, A0A7X6I9Q5)
  L-histidinol + 2 NAD(+) + H2O = L-histidine + 2 NADH + 3 H(+) [RHEA:20641]

Not placed at a step:
Other members. Genes: hisZ (MNODULE_10225, A0A7X6IAV5)
